A KEGG organism pathway
Organism: Saccharobesus litoralis (Prokaryotes > Bacteria > other Gammaproteobacteria > Saccharobesus)
The steps and any description are KEGG's general ones. This genome's genes are matched to them by orthology.

[Reaction sequence 1]
1) Pyruvate + Thiamin diphosphate => 2-(alpha-Hydroxyethyl)thiamine diphosphate. Pyruvate + Thiamin diphosphate <=> 2-(alpha-Hydroxyethyl)thiamine diphosphate + CO2 (R00014, EC 1.2.4.1). Catalysed by pyruvate dehydrogenase E1 component: aceE (C2869_20935).
2) 2-(alpha-Hydroxyethyl)thiamine diphosphate + Enzyme N6-(lipoyl)lysine <=> [Dihydrolipoyllysine-residue acetyltransferase] S-acetyldihydrolipoyllysine + Thiamin diphosphate (R03270, EC 1.2.4.1). Catalysed by pyruvate dehydrogenase E1 component: aceE.
3) [Dihydrolipoyllysine-residue acetyltransferase] S-acetyldihydrolipoyllysine <=> Acetyl-CoA + Enzyme N6-(dihydrolipoyl)lysine. Acetyl-CoA + Enzyme N6-(dihydrolipoyl)lysine <=> CoA + [Dihydrolipoyllysine-residue acetyltransferase] S-acetyldihydrolipoyllysine (R02569, EC 2.3.1.12). Catalysed by pyruvate dehydrogenase E2 component (dihydrolipoyllysine-residue acetyltransferase): aceF (C2869_20930).
- Alternative to steps 1-3: Pyruvate => Acetyl-CoA. Pyruvate + CoA + NAD+ <=> Acetyl-CoA + CO2 + NADH + H+ (R00209, EC 1.2.1.104). Catalysed by pyruvate dehydrogenase E1 component: aceE; dihydrolipoyl dehydrogenase: lpdA (C2869_20925); pyruvate dehydrogenase E2 component (dihydrolipoyllysine-residue acetyltransferase): aceF.
4) Enzyme N6-(dihydrolipoyl)lysine <=> Enzyme N6-(lipoyl)lysine. Enzyme N6-(dihydrolipoyl)lysine + NAD+ <=> Enzyme N6-(lipoyl)lysine + NADH + H+ (R07618, EC 1.8.1.4). Catalysed by dihydrolipoyl dehydrogenase: lpdA.

[Reaction sequence 2]
1) Acetyl-CoA <=> Acetyl phosphate. Acetyl-CoA + Orthophosphate <=> CoA + Acetyl phosphate (R00230, EC 2.3.1.8). Catalysed by phosphate acetyltransferase: C2869_18195.
2) Acetyl phosphate <=> Acetate. ATP + Acetate <=> ADP + Acetyl phosphate (R00315, EC 2.7.2.1). Catalysed by acetate kinase: C2869_18200.

[Reaction sequence 3]
1) Phosphoenolpyruvate + CO2 => Oxaloacetate. Orthophosphate + Oxaloacetate <=> H2O + Phosphoenolpyruvate + CO2 (R00345, EC 4.1.1.31). Catalysed by phosphoenolpyruvate carboxylase: C2869_07910.
2) Oxaloacetate <=> (S)-Malate. (S)-Malate + NAD+ <=> Oxaloacetate + NADH + H+ (R00342, EC 1.1.1.37). Catalysed by malate dehydrogenase: C2869_20860.

[Further reactions]
- (S)-Malate <=> Pyruvate + CO2. (S)-Malate + NADP+ <=> Pyruvate + CO2 + NADPH + H+ (R00216, EC 1.1.1.40). Catalysed by malate dehydrogenase (oxaloacetate-decarboxylating)(NADP+): C2869_09655.
- Phosphoenolpyruvate => Pyruvate. ATP + Pyruvate <=> ADP + Phosphoenolpyruvate (R00200, EC 2.7.1.40). Catalysed by pyruvate kinase: pyk (C2869_15920), pyk (C2869_15945).
- Acetate <=> Acetyl adenylate. ATP + Acetate <=> Diphosphate + Acetyl adenylate (R00316, EC 6.2.1.1). Catalysed by acetyl-CoA synthetase: acs (C2869_00990).
- Acetyl adenylate <=> Acetyl-CoA. Acetyl adenylate + CoA <=> AMP + Acetyl-CoA (R00236, EC 6.2.1.1). Catalysed by acetyl-CoA synthetase: acs.
- Acetyl-CoA => Malonyl-CoA. ATP + Acetyl-CoA + HCO3- <=> ADP + Orthophosphate + Malonyl-CoA (R00742, EC 6.4.1.2). Catalysed by acetyl-CoA carboxylase, biotin carboxylase subunit: accC (C2869_04450); acetyl-CoA carboxylase carboxyl transferase subunit alpha: C2869_17690; acetyl-CoA carboxylase carboxyl transferase subunit beta: C2869_13850; acetyl-CoA carboxylase biotin carboxyl carrier protein: C2869_04445.
- Acetyl-CoA => alpha-Isopropylmalate. alpha-Isopropylmalate + CoA <=> Acetyl-CoA + 3-Methyl-2-oxobutanoic acid + H2O (R01213, EC 2.3.3.13). Catalysed by 2-isopropylmalate synthase: C2869_18640.
- (R)-Lactate <=> Pyruvate. (R)-Lactate + NAD+ <=> Pyruvate + NADH + H+ (R00704, EC 1.1.1.28). Catalysed by D-lactate dehydrogenase: C2869_15240.
- Phosphoenolpyruvate => Pyruvate. Nucleoside triphosphate + Pyruvate <=> NDP + Phosphoenolpyruvate (R02320, EC 2.7.1.40). Catalysed by pyruvate kinase: pyk.
- Oxaloacetate => Pyruvate. Oxaloacetate + 2 Sodium cation <=> Pyruvate + CO2 + 2 Sodium cation (R12212, EC 7.2.4.2). Catalysed by oxaloacetate decarboxylase (Na+ extruding) subunit alpha: oadA (C2869_17155); oxaloacetate decarboxylase (Na+ extruding) subunit gamma: C2869_17160; carboxybiotin decarboxylase: C2869_17150.
- (S)-Malate <=> Fumarate. (S)-Malate <=> Fumarate + H2O (R01082, EC 4.2.1.2). Catalysed by fumarate hydratase, class I: C2869_15025.
- (S)-Lactate => Pyruvate. (S)-Lactate + 2 Ferricytochrome c <=> Pyruvate + 2 Ferrocytochrome c + 2 H+ (R00196, EC 1.1.2.3). Catalysed by L-lactate dehydrogenase (cytochrome): C2869_06880.
- Ethanol <=> Acetaldehyde. Ethanol + NAD+ <=> Acetaldehyde + NADH + H+ (R00754, EC 1.1.1.1). Catalysed by S-(hydroxymethyl)glutathione dehydrogenase / alcohol dehydrogenase: C2869_08770.
- (R)-S-Lactoylglutathione => (R)-Lactate. (R)-S-Lactoylglutathione + H2O <=> Glutathione + (R)-Lactate (R01736, EC 3.1.2.6). Catalysed by hydroxyacylglutathione hydrolase: gloB (C2869_16020).
- Methylglyoxal => Pyruvate. Methylglyoxal + NAD+ + H2O <=> Pyruvate + NADH + H+ (R00203, EC 1.2.1.22). Catalysed by lactaldehyde dehydrogenase / glycolaldehyde dehydrogenase: C2869_00870.
- (S)-Lactaldehyde => (S)-Lactate. (S)-Lactaldehyde + NAD+ + H2O <=> (S)-Lactate + NADH + H+ (R01446, EC 1.2.1.22). Catalysed by lactaldehyde dehydrogenase / glycolaldehyde dehydrogenase: C2869_00870.
- (R)-S-Lactoylglutathione <=> Methylglyoxal. (R)-S-Lactoylglutathione <=> Glutathione + Methylglyoxal (R02530, EC 4.4.1.5). Catalysed by lactoylglutathione lyase: gloA (C2869_16400).

This pathway is Pyruvate metabolism - Saccharobesus litoralis.
KEGG pathway cate00620
Class: Metabolism > Carbohydrate metabolism

[Modules complete in this genome]
- Phosphate acetyltransferase-acetate kinase pathway, acetyl-CoA => acetate (M00579)
- CAM (Crassulacean acid metabolism), dark (M00168)
- Pyruvate oxidation, pyruvate => acetyl-CoA (M00307)
